Organism: Drosophila melanogaster

Receptors in cell-cell communication lists:
ItgaPS4 (Integrin alpha-PS4): listed by FlyPhoneDB2; other; moderate rank; prediction
mew (Integrin alpha-PS1): listed by FlyPhoneDB2; other; moderate rank; prediction

Ligand: LanB2
Protein name: Laminin subunit gamma-1